One subsystem of AGORA2 Campylobacter sputorum bv faecalis CCUG 20703, a genome-scale metabolic model of Campylobacter sputorum bv faecalis CCUG 20703, version 2.01: 11 reactions and 12 genes.

1. adenylsuccinate lyase, EC 4.3.2.2
   N6-(1,2-Dicarboxyethyl)-AMP <=> AMP + Fumarate  (cytosol)
   Genes: CSF_RS00160 or CSF_RS08305

2. adenylosuccinate lyase, EC 4.3.2.2
   (S)-2-[5-Amino-1-(5-phospho-D-ribosyl)imidazole-4-carboxamido]succinate <=> 5-Amino-1-(5-Phospho-D-ribosyl)imidazole-4-carboxamide + Fumarate  (cytosol)
   Genes: CSF_RS00160 or CSF_RS08305

3. Phosphoribosylaminoimidazolecarboxamide Formyltransferase, EC 2.1.2.3
   10-Formyltetrahydrofolate + 5-Amino-1-(5-Phospho-D-ribosyl)imidazole-4-carboxamide <=> 5-Formamido-1-(5-phospho-D-ribosyl)imidazole-4-carboxamide + 5,6,7,8-Tetrahydrofolate  (cytosol)
   Genes: CSF_RS06910 and CSF_RS06910

4. IMP Cyclohydrolase, EC 2.1.2.3, 3.5.4.10
   H2O + IMP <=> 5-Formamido-1-(5-phospho-D-ribosyl)imidazole-4-carboxamide  (cytosol)
   Genes: CSF_RS06910 and CSF_RS06910

5. Glutamine Phosphoribosyldiphosphate Amidotransferase, EC 2.4.2.14
   L-glutamine + H2O + 5-Phospho-alpha-D-ribose 1-diphosphate => L-glutamate + Diphosphate + 5-Phospho-beta-D-ribosylamine  (cytosol)
   Genes: CSF_RS07115

6. phosphoribosylglycinamide synthetase, EC 6.3.4.13
   ATP + Glycine + 5-Phospho-beta-D-ribosylamine => ADP + N1-(5-Phospho-D-ribosyl)glycinamide + H+ + phosphate  (cytosol)
   Genes: CSF_RS05140

7. phosphoribosylglycinamide formyltransferase, irreversible, EC 2.1.2.2
   10-Formyltetrahydrofolate + N1-(5-Phospho-D-ribosyl)glycinamide => N2-Formyl-N1-(5-phospho-D-ribosyl)glycinamide + H+ + 5,6,7,8-Tetrahydrofolate  (cytosol)
   Genes: CSF_RS01615

8. Phosphoribosylformylglycinamidine Synthase, EC 6.3.5.3
   ATP + N2-Formyl-N1-(5-phospho-D-ribosyl)glycinamide + L-glutamine + H2O => ADP + 2-(Formamido)-N1-(5-phospho-D-ribosyl)acetamidine + L-glutamate + H+ + phosphate  (cytosol)
   Genes: CSF_RS03330 and CSF_RS06890 and CSF_RS03325

9. phosphoribosylaminoimidazole synthase, EC 6.3.3.1
   ATP + 2-(Formamido)-N1-(5-phospho-D-ribosyl)acetamidine => ADP + 5-amino-1-(5-phospho-D-ribosyl)imidazole + 2 H+ + phosphate  (cytosol)
   Genes: CSF_RS00535

10. Phosphoribosylaminoimidazole carboxylase, EC 4.1.1.21
   5-amino-1-(5-phospho-D-ribosyl)imidazole + ATP + Bicarbonate => 5-amino-1-(5-phospho-D-ribosyl)imidazole-4-carboxylate + ADP + H+ + phosphate  (cytosol)
   Genes: CSF_RS06360 and unknown gene

11. phosphoribosylaminoimidazolesuccinocarboxamide synthase, EC 6.3.2.6
   5-amino-1-(5-phospho-D-ribosyl)imidazole-4-carboxylate + L-aspartate + ATP => (S)-2-[5-Amino-1-(5-phospho-D-ribosyl)imidazole-4-carboxamido]succinate + ADP + H+ + phosphate  (cytosol)
   Genes: CSF_RS03320

Subsystem: Purine synthesis